Organism: Fragaria vesca
Source: MapMan bin assignment (PLAZA 5.0)

Genes assigned to this bin (1):
- FvH4_7g20680

MapMan bin: Protein homeostasis > ubiquitin-proteasome system > N-degron pathways > Pro/N-degron pathway > GID ubiquitination complex > component GID9
Identifier: 19.2.1.3.1.9
Parent bin: Protein homeostasis > ubiquitin-proteasome system > N-degron pathways > Pro/N-degron pathway > GID ubiquitination complex
